# Photosynthesis > photophosphorylation > photosystem I > LHC-I complex > component LHCa3

Organism: Spirodela polyrhiza
Source: MapMan bin assignment (PLAZA 5.0)

Genes assigned to this bin (1):
- Spipo10G0029400

Identifier: 1.1.4.1.3
Parent bin: Photosynthesis > photophosphorylation > photosystem I > LHC-I complex
